UMP biosynthesis via salvage pathway in Microbacterium oxydans

Class: Pyrimidine metabolism. Proteins placed by automatic annotation (unreviewed entries).

Sub-pathway: UMP from uracil
Step 1 of 1: uracil phosphoribosyltransferase (EC 2.4.2.9). Genes: upp (RS83_01787, A0A0F0LC65)
  UMP + diphosphate = 5-phospho-alpha-D-ribose 1-diphosphate + uracil [RHEA:13017]
